Organism: Sorghum bicolor
Source: SorghumCyc 1.0.1 (computationally predicted pathway/genome database)

Reactions in order:
1. a phosphatidylcholine + H2O => a 1-lyso-2-acyl-sn-glycero-3-phosphocholine + a carboxylate (EC 3.1.1.32)
   enzyme: phospholipase A1, encoded by Sb07g001100.1 (SB07G001100.1), Sb05g002750.1 (SB05G002750.1)
2. a phosphatidylcholine + H2O => a 1-acyl-2-lyso-glycerophosphocholine + a carboxylate (EC 3.1.1.4)
   enzyme: cytochrome c oxidoreductase, putative, encoded by Sb03g012930.1 (SB03G012930.1)
   enzyme: phospholipase A2, putative, expressed, encoded by Sb01g040430.1 (SB01G040430.1), Sb01g010640.1 (SB01G010640.1), Sb05g021000.1 (SB05G021000.1), Sb04g038430.1 (SB04G038430.1)
   enzyme: mtN3-like protein, putative, expressed, encoded by Sb03g024250.1 (SB03G024250.1), Sb03g024250.2 (SB03G024250.2), Sb03g027260.1 (SB03G027260.1), Sb03g032190.1 (SB03G032190.1), Sb03g039130.1 (SB03G039130.1), Sb03g041740.1 (SB03G041740.1), Sb03g041740.2 (SB03G041740.2), Sb02g017250.1 (SB02G017250.1), Sb02g029430.1 (SB02G029430.1), Sb09g006950.1 (SB09G006950.1), Sb01g028070.1 (SB01G028070.1), Sb09g020860.1 (SB09G020860.1), Sb09g022730.1 (SB09G022730.1), Sb09g030270.1 (SB09G030270.1), Sb08g013620.1 (SB08G013620.1), Sb08g013840.1 (SB08G013840.1), Sb08g014040.1 (SB08G014040.1), Sb07g026040.1 (SB07G026040.1), Sb06g017840.1 (SB06G017840.1), Sb05g018110.1 (SB05G018110.1), Sb01g035490.1 (SB01G035490.1), Sb01g035840.1 (SB01G035840.1), Sb04g012910.1 (SB04G012910.1), Sb04g012920.1 (SB04G012920.1), Sb04g015420.1 (SB04G015420.1), Sb04g021000.1 (SB04G021000.1), Sb03g001520.1 (SB03G001520.1), Sb01g039020.1 (SB01G039020.1)
   enzyme: vacuolar ATP synthase subunit C, putative, expressed, encoded by Sb03g026050.1 (SB03G026050.1), Sb03g039260.1 (SB03G039260.1), Sb02g004140.1 (SB02G004140.1), Sb09g005770.1 (SB09G005770.1), Sb09g022640.1 (SB09G022640.1), Sb09g030610.1 (SB09G030610.1), Sb09g030620.1 (SB09G030620.1), Sb08g001880.1 (SB08G001880.1), Sb05g021710.1 (SB05G021710.1), Sb05g027460.1 (SB05G027460.1), Sb03g003310.1 (SB03G003310.1)
   enzyme: pentatricopeptide repeat protein PPR868-14, putative, encoded by Sb03g026480.1 (SB03G026480.1)
   enzyme: 50S ribosomal protein L12-1, chloroplast precursor, putative, expressed, encoded by Sb03g030270.1 (SB03G030270.1)
   enzyme: diacylglycerol-activated phospholipid-dependent protein kinase C inhibitor activity, encoded by Sb03g034510.1 (SB03G034510.1), Sb09g025810.1 (SB09G025810.1), Sb07g020990.1 (SB07G020990.1), Sb07g020990.2 (SB07G020990.2), Sb07g025680.1 (SB07G025680.1), Sb07g029110.1 (SB07G029110.1), Sb06g019100.1 (SB06G019100.1), Sb05g021020.1 (SB05G021020.1), Sb05g024160.1 (SB05G024160.1)
   enzyme: thiol protease aleurain precursor, putative, expressed, encoded by Sb03g043220.1 (SB03G043220.1), Sb03g047290.1 (SB03G047290.1), Sb02g011230.1 (SB02G011230.1), Sb02g025920.1 (SB02G025920.1), Sb02g025930.1 (SB02G025930.1), Sb02g025930.2 (SB02G025930.2), Sb02g028840.1 (SB02G028840.1), Sb02g028850.1 (SB02G028850.1), Sb02g029890.1 (SB02G029890.1), Sb02g033270.1 (SB02G033270.1), Sb02g041210.1 (SB02G041210.1), Sb02g041230.1 (SB02G041230.1), Sb02g041240.1 (SB02G041240.1), Sb02g042270.1 (SB02G042270.1), Sb01g005350.1 (SB01G005350.1), Sb01g007820.1 (SB01G007820.1), Sb10g009830.1 (SB10G009830.1), Sb10g009840.1 (SB10G009840.1), Sb10g009850.1 (SB10G009850.1), Sb10g027570.1 (SB10G027570.1), Sb10g027980.1 (SB10G027980.1), Sb10g027990.1 (SB10G027990.1), Sb10g028000.1 (SB10G028000.1), Sb10g028010.1 (SB10G028010.1), Sb09g000960.1 (SB09G000960.1), Sb01g048450.1 (SB01G048450.1), Sb09g024940.1 (SB09G024940.1), Sb01g048450.2 (SB01G048450.2), Sb01g048450.3 (SB01G048450.3), Sb07g002740.1 (SB07G002740.1), Sb07g024430.1 (SB07G024430.1), Sb07g026400.1 (SB07G026400.1), Sb06g000780.1 (SB06G000780.1), Sb06g002110.1 (SB06G002110.1), Sb06g002130.1 (SB06G002130.1), Sb06g002140.1 (SB06G002140.1), Sb06g002150.1 (SB06G002150.1), Sb06g002160.1 (SB06G002160.1), Sb01g032090.1 (SB01G032090.1), Sb06g002170.1 (SB06G002170.1), Sb06g005410.1 (SB06G005410.1), Sb06g010850.1 (SB06G010850.1), Sb06g011681.1 (SB06G011681.1), Sb01g032940.1 (SB01G032940.1), Sb01g032940.2 (SB01G032940.2), Sb01g032950.1 (SB01G032950.1), Sb01g032960.1 (SB01G032960.1), Sb01g032970.1 (SB01G032970.1), Sb01g032980.1 (SB01G032980.1), Sb01g032990.1 (SB01G032990.1), Sb01g033015.1 (SB01G033015.1), Sb01g033420.1 (SB01G033420.1), Sb06g030800.1 (SB06G030800.1), Sb06g030800.2 (SB06G030800.2), Sb06g030800.3 (SB06G030800.3), Sb06g032320.1 (SB06G032320.1), Sb06g032360.1 (SB06G032360.1), Sb01g033520.1 (SB01G033520.1), Sb05g003970.1 (SB05G003970.1), Sb05g005530.1 (SB05G005530.1), Sb05g013840.1 (SB05G013840.1), Sb05g021550.1 (SB05G021550.1), Sb04g017830.1 (SB04G017830.1), Sb04g029950.1 (SB04G029950.1), Sb04g029960.1 (SB04G029960.1)
   enzyme: NAD kinase 1, putative, expressed, encoded by Sb03g046360.1 (SB03G046360.1), Sb09g019130.1 (SB09G019130.1), Sb05g005750.1 (SB05G005750.1)
   enzyme: phospholipase A2, encoded by Sb10g025650.1 (SB10G025650.1), Sb09g000690.1 (SB09G000690.1), Sb07g028890.1 (SB07G028890.1), Sb06g034140.1 (SB06G034140.1), Sb06g021680.1 (SB06G021680.1), Sb06g015460.1 (SB06G015460.1), Sb05g006572.1 (SB05G006572.1), Sb04g010320.1 (SB04G010320.1), Sb03g047150.1 (SB03G047150.1), Sb03g047140.1 (SB03G047140.1), Sb03g047130.1 (SB03G047130.1), Sb03g047120.1 (SB03G047120.1), Sb03g047110.1 (SB03G047110.1), Sb03g037150.1 (SB03G037150.1), Sb02g036790.1 (SB02G036790.1), Sb02g036780.1 (SB02G036780.1), Sb02g024850.1 (SB02G024850.1), Sb01g043900.1 (SB01G043900.1), Sb01g031910.1 (SB01G031910.1)
   enzyme: expressed protein, encoded by Sb01g031990.1 (SB01G031990.1), Sb04g002460.1 (SB04G002460.1)
   enzyme: unnamed (annotated "lipid catabolic process"), encoded by Sb01g032830.1 (SB01G032830.1)
3. a phosphatidylcholine + H2O => an L-phosphatidate + choline (EC 3.1.4.4)
   enzyme: phospholipase D beta 1, putative, expressed, encoded by Sb03g012720.1 (SB03G012720.1), Sb02g008130.1 (SB02G008130.1), Sb02g024910.1 (SB02G024910.1), Sb02g031540.1 (SB02G031540.1), Sb10g023630.1 (SB10G023630.1), Sb09g005220.1 (SB09G005220.1), Sb09g017850.1 (SB09G017850.1), Sb08g022520.1 (SB08G022520.1), Sb01g031100.1 (SB01G031100.1), Sb01g033480.1 (SB01G033480.1), Sb01g033480.2 (SB01G033480.2), Sb05g027210.1 (SB05G027210.1), Sb04g001600.1 (SB04G001600.1), Sb01g049290.1 (SB01G049290.1), Sb03g004390.1 (SB03G004390.1), Sb03g004390.2 (SB03G004390.2)
4. 1-phosphatidyl-1D-myo-inositol 4,5-bisphosphate + H2O => a 1,2-diacylglycerol + D-myo-inositol (1,4,5)-trisphosphate (EC 3.1.4.11)
   enzyme: phospholipase C, putative, expressed, encoded by Sb02g044010.1 (SB02G044010.1), Sb09g002320.1 (SB09G002320.1), Sb08g000360.1 (SB08G000360.1), Sb05g000340.1 (SB05G000340.1), Sb05g000340.2 (SB05G000340.2), Sb05g001610.1 (SB05G001610.1), Sb01g038540.1 (SB01G038540.1)

Genes (170): Sb07g001100.1, Sb05g002750.1, Sb03g012930.1, Sb01g040430.1, Sb03g024250.1, Sb03g024250.2, Sb03g026050.1, Sb03g026480.1, Sb03g027260.1, Sb03g030270.1, Sb03g032190.1, Sb03g034510.1, Sb03g039130.1, Sb03g039260.1, Sb03g041740.1, Sb03g041740.2, Sb03g043220.1, Sb03g046360.1, Sb03g047290.1, Sb02g004140.1, Sb02g011230.1, Sb02g017250.1, Sb02g025920.1, Sb02g025930.1, Sb02g025930.2, Sb02g028840.1, Sb02g028850.1, Sb02g029430.1, Sb02g029890.1, Sb02g033270.1, Sb02g041210.1, Sb02g041230.1, Sb02g041240.1, Sb02g042270.1, Sb10g025650.1, Sb01g005350.1, Sb09g000690.1, Sb01g007820.1, Sb07g028890.1, Sb06g034140.1, Sb06g021680.1, Sb06g015460.1, Sb01g010640.1, Sb05g006572.1, Sb04g010320.1, Sb03g047150.1, Sb03g047140.1, Sb03g047130.1, Sb03g047120.1, Sb03g047110.1, Sb03g037150.1, Sb02g036790.1, Sb02g036780.1, Sb02g024850.1, Sb01g043900.1, Sb01g031910.1, Sb10g009830.1, Sb10g009840.1, Sb10g009850.1, Sb10g027570.1, Sb10g027980.1, Sb10g027990.1, Sb10g028000.1, Sb10g028010.1, Sb09g000960.1, Sb09g005770.1, Sb01g048450.1, Sb09g006950.1, Sb09g019130.1, Sb01g028070.1, Sb09g020860.1, Sb09g022640.1, Sb09g022730.1, Sb09g024940.1, Sb09g025810.1, Sb01g048450.2, Sb09g030270.1, Sb09g030610.1, Sb09g030620.1, Sb08g001880.1, Sb01g048450.3, Sb08g013620.1, Sb08g013840.1, Sb08g014040.1, Sb07g002740.1, Sb07g020990.1, Sb07g020990.2, Sb07g024430.1, Sb07g025680.1, Sb07g026040.1, Sb07g026400.1, Sb07g029110.1, Sb06g000780.1, Sb01g031990.1, Sb06g002110.1, Sb06g002130.1, Sb06g002140.1, Sb06g002150.1, Sb06g002160.1, Sb01g032090.1, Sb06g002170.1, Sb06g005410.1, Sb06g010850.1, Sb06g011681.1, Sb06g017840.1, Sb06g019100.1, Sb01g032830.1, Sb01g032940.1, Sb01g032940.2, Sb01g032950.1, Sb01g032960.1, Sb01g032970.1, Sb01g032980.1, Sb01g032990.1, Sb01g033015.1, Sb01g033420.1, Sb06g030800.1, Sb06g030800.2, Sb06g030800.3, Sb06g032320.1, Sb06g032360.1, Sb01g033520.1, Sb05g003970.1, Sb05g005530.1, Sb05g005750.1, Sb05g013840.1, Sb05g018110.1, Sb05g021000.1, Sb05g021020.1, Sb05g021550.1, Sb05g021710.1, Sb05g024160.1, Sb01g035490.1, Sb05g027460.1, Sb01g035840.1, Sb04g002460.1, Sb04g012910.1, Sb04g012920.1, Sb04g015420.1, Sb04g017830.1, Sb04g021000.1, Sb04g029950.1, Sb04g029960.1, Sb04g038430.1, Sb03g001520.1, Sb01g039020.1, Sb03g003310.1, Sb03g012720.1, Sb02g008130.1, Sb02g024910.1, Sb02g031540.1, Sb10g023630.1, Sb09g005220.1, Sb09g017850.1, Sb08g022520.1, Sb01g031100.1, Sb01g033480.1, Sb01g033480.2, Sb05g027210.1, Sb04g001600.1, Sb01g049290.1, Sb03g004390.1, Sb03g004390.2, Sb02g044010.1, Sb09g002320.1, Sb08g000360.1, Sb05g000340.1, Sb05g000340.2, Sb05g001610.1, Sb01g038540.1

This is the pathway phospholipases

Identifier: LIPASYN-PWY
Synonyms: phospholipase pathway
Pathway class: Fatty Acid and Lipids Degradation
Linked pathways: D-myo-inositol (1,4,5)-trisphosphate -> lipid-dependent phytate biosynthesis I (via Ins(1,4,5)P3)
Expected taxonomic range: Eukaryota; Bacteria; Archaea
Evidence: computational
